Thiamine metabolism in Clostridium clariflavum DSM 19732
Subsystem of AGORA2 Clostridium clariflavum DSM 19732, a genome-scale metabolic model of Clostridium clariflavum DSM 19732, version 2.01. It holds 13 reactions and 15 genes.

1. 4-amino-2-methyl-5-phosphomethylpyrimidine synthetase
   5-amino-1-(5-phospho-D-ribosyl)imidazole + H2O + NAD+ => 4-Amino-2-methyl-5-phosphomethylpyrimidine + 2 Formate + 3 H+ + NADH  (cytosol)
   Genes: 720554.3.peg.2674

2. phosphomethylpyrimidine kinase, EC 2.7.4.7
   4-Amino-2-methyl-5-phosphomethylpyrimidine + ATP => 2-Methyl-4-amino-5-hydroxymethylpyrimidine diphosphate + ADP  (cytosol)
   Genes: 720554.3.3703_18.peg

3. thiamine-phosphate diphosphorylase, EC 2.5.1.3
   2-Methyl-4-amino-5-hydroxymethylpyrimidine diphosphate + 4-Methyl-5-(2-phosphoethyl)-thiazole + H+ => Diphosphate + Thiamin monophosphate  (cytosol)
   Genes: 720554.3.peg.2675 or 720554.3.peg.3705

4. thiamine-phosphate kinase, EC 2.7.4.16
   ATP + Thiamin monophosphate => ADP + Thiamine diphosphate  (cytosol)
   Genes: g.27460.CDS.1009

5. Thiamine-phosphate diphosphorylase
   2-Methyl-4-amino-5-hydroxymethylpyrimidine diphosphate + 4-Methyl-5-[2-(phosphonooxy)ethyl]-1,3-thiazole-2-carboxylate + 2 H+ <=> CO2 + Diphosphate + Thiamin monophosphate  (cytosol)
   Genes: 720554.3.2675_5.peg or 720554.3.3705_5.peg

6. 4-amino-2-methyl-5-phosphomethylpyrimidine synthetase
   5-amino-1-(5-phospho-D-ribosyl)imidazole + S-Adenosyl-L-methionine => 4-Amino-2-methyl-5-phosphomethylpyrimidine + carbon monoxide + 5-Deoxyadenosine + Formate + 2 H+ + L-methionine  (cytosol)
   Genes: 720554.3.2674_16.peg

7. tRNA uracil 4-sulfurtransferase
   Adenylyl-[ThiS protein] + S-sulfanylcysteine-[IscS protein] + NADPH <=> AMP + HS-[IscS protein] + NADP+ + Thiocarboxy-[ThiS protein]  (cytosol)
   Genes: 720554.3.1514_20.peg

8. Thiazole synthase
   1-deoxy-D-xylulose 5-phosphate + Iminoglycine + Thiocarboxy-[ThiS protein] <=> 2-[(2R,5Z)-2-Carboxy-4-methylthiazol-5(2H)-ylidene]ethyl phosphate + 2 H2O + H+ + [ThiS protein]  (cytosol)
   Genes: 720554.3.2678.peg

9. thiazole phosphate synthesis
   ATP + L-cysteine + 1-deoxy-D-xylulose 5-phosphate + L-tyrosine => 4-Hydroxy-benzyl alcohol + 4-Methyl-5-(2-phosphoethyl)-thiazole + L-alanine + AMP + CO2 + H2O + H+ + Diphosphate  (cytosol)
   Genes: 720554.3.peg.2678

10. Thiamin Pyrophosphokinase (Ec 2.7.6.2)
   ATP + Thiamin => AMP + H+ + Thiamine diphosphate  (cytosol)
   Genes: g.27460.CDS.2013

11. thiaminase, EC 3.5.99.2
   H2O + Thiamin => 4-Amino-5-hydroxymethyl-2-methylpyrimidine + 4-Methyl-5-(2-hydroxyethyl)-thiazole + H+  (cytosol)
   Genes: g.27460.CDS.3603

12. hydroxymethylpyrimidine kinase (ATP), EC 2.7.1.49
   4-Amino-5-hydroxymethyl-2-methylpyrimidine + ATP => 4-Amino-2-methyl-5-phosphomethylpyrimidine + ADP + H+  (cytosol)
   Genes: 720554.3.peg.3703

13. hydroxyethylthiazole kinase, EC 2.7.1.50
   4-Methyl-5-(2-hydroxyethyl)-thiazole + ATP => 4-Methyl-5-(2-phosphoethyl)-thiazole + ADP + H+  (cytosol)
   Genes: g.27460.CDS.3546